Methylerythritol phosphate pathway

Organism: Sesamum indicum
Source: Plant Reactome R-SIN-1119464; GO: isopentenyl diphosphate biosynthetic process, methylerythritol phosphate pathway (GO:0019288)

Inferred computationally, by protein orthology, from the curated rice pathway; names of forms and residue numbers follow that pathway's proteins.

Part of: Cofactor biosyntheses

Steps, following the curated links (steps without a link are placed after those that make their inputs):

(1) 2-C-methyl-D-erythritol 2,4-cyclodiphosphate synthase
Inputs: 2-phospho-4-(cytidine 5'-diphospho)-2-C-methyl-D-erythritol
Outputs: 2-C-methyl-D-erythritol-2,4-cyclodiphosphate + cytidine 5'-monophosphate
Takes place in: plastid stroma
Enzyme or catalyst: 2-C-methyl-D-erythritol 2,4-cyclodiphosphate synthase., 2-C-methyl-D-erythritol 2,4-cyclodiphosphate synthase activity (EC 4.6.1.12)
Where:
  2-phospho-4-(cytidine 5'-diphospho)-2-C-methyl-D-erythritol = 4-CDP-2-C-methyl-D-erythritol 2-phosphate
  2-C-methyl-D-erythritol-2,4-cyclodiphosphate = 2-C-methyl-D-erythritol 2,4-cyclic diphosphate
  2-C-methyl-D-erythritol 2,4-cyclodiphosphate synthase. = any of Homologues of 2-C-methyl-D-erythritol 2,4-cyclodiphosphate synthase (LOC_OS02G45660.1), SIN_1012244
  Homologues of 2-C-methyl-D-erythritol 2,4-cyclodiphosphate synthase (LOC_OS02G45660.1) = any of LOC105158281, SIN_1015499
Next: step 2

(2) 1-hydroxy-2-methyl-2-(E)-butenyl 4-diphosphate+H2O+a protein disulfide->2-C-methyl-D-erythritol-2,4-cyclodiphosphate+a protein dithiol
Inputs: 2-C-methyl-D-erythritol-2,4-cyclodiphosphate + a protein dithiol
Outputs: 1-hydroxy-2-methyl-2-(E)-butenyl 4-diphosphate + a protein disulfide + H2O
Takes place in: plastid stroma
Enzyme or catalyst: HDS, oxidoreductase activity, acting on CH or CH2 groups, disulfide as acceptor (EC 1.17.4)
Where:
  a protein dithiol = protein dithiol
  1-hydroxy-2-methyl-2-(E)-butenyl 4-diphosphate = (2E)-4-hydroxy-3-methylbut-2-en-1-yl diphosphate
  a protein disulfide = protein disulfide

(3) 1-hydroxy-2-methyl-2-(E)-butenyl 4-diphosphate+NAD(P)H+H+->delta3-isopentenyl-PP+NAD(P)++H2O
Inputs: 1-hydroxy-2-methyl-2-(E)-butenyl 4-diphosphate + NAD(P)H + H+
Outputs: IPPP + H2O + NAD(P)+
Takes place in: plastid stroma
Enzyme or catalyst: Homologues of 4-hydroxy-3-methylbut-2-enyl diphosphate reductase (LOC_OS03G52170.1), 4-hydroxy-3-methylbut-2-enyl diphosphate reductase activity (EC 1.17.7.4)
Where:
  NAD(P)H = any of NADH, NADPH
  IPPP = isopentenyl diphosphate(3-)
  NAD(P)+ = any of NAD+, NADP+
  Homologues of 4-hydroxy-3-methylbut-2-enyl diphosphate reductase (LOC_OS03G52170.1) = any of HDR, LOC105172870
Next: step 4
Leads on, in another pathway, to: isopentenyl-diphosphate delta-isomerase (in Mevalonate pathway)

(4) Isopentenyl-diphosphate delta-isomerase
Inputs: IPPP
Outputs: DMAPP
Takes place in: plastid stroma
Where:
  DMAPP = prenyl diphosphate
Follows, from another pathway: diphosphomevalonate decarboxylase (in Mevalonate pathway)

(5) 1-hydroxy-2-methyl-2-(E)-butenyl 4-diphosphate+NAD(P)H+H+->dimethylallyl-PP+NAD(P)++H2O
Inputs: 1-hydroxy-2-methyl-2-(E)-butenyl 4-diphosphate + NAD(P)H + H+
Outputs: DMAPP + NAD(P)+ + H2O
Takes place in: plastid stroma
Enzyme or catalyst: Homologues of 4-hydroxy-3-methylbut-2-enyl diphosphate reductase (LOC_OS03G52170.1), 4-hydroxy-3-methylbut-2-enyl diphosphate reductase activity (EC 1.17.7.4)

(6) 1-deoxy-D-xylulose-5-phosphate synthase
Inputs: GA3P + PYR
Outputs: 1-deoxy-D-xylulose 5-phosphate + CO2
Takes place in: plastid stroma
Enzyme or catalyst: 1-deoxy-D-xylulose-5-phosphate synthase, 1-deoxy-D-xylulose-5-phosphate synthase activity (EC 2.2.1.7)
Where:
  GA3P = D-glyceraldehyde 3-phosphate(2-)
  PYR = pyruvate
  1-deoxy-D-xylulose-5-phosphate synthase = any of SIN_1010136, SIN_1020707

(7) 2-C-methyl-D-erythritol-4-phosphate+NADP+->1-deoxy-D-xylulose 5-phosphate+NADPH
Inputs: 1-deoxy-D-xylulose 5-phosphate + NADPH
Outputs: 2-C-methyl-D-erythritol-4-phosphate + NADP+
Takes place in: plastid stroma
Enzyme or catalyst: LOC105157212, 1-deoxy-D-xylulose-5-phosphate reductoisomerase activity (EC 1.1.1.267)
Where:
  2-C-methyl-D-erythritol-4-phosphate = 2-C-methyl-D-erythritol 4-(dihydrogen phosphate)
Follows, from another pathway: 1-deoxy-D-xylulose-5-phosphate synthase (in Pyridoxal 5'-phosphate biosynthesis)
Next: step 8

(8) 2-C-methyl-D-erythritol 4-phosphate cytidylyltransferase
Inputs: 2-C-methyl-D-erythritol-4-phosphate + CTP
Outputs: 4-(cytidine 5'-diphospho)-2-C-methyl-D-erythritol + PPi
Takes place in: plastid stroma
Enzyme or catalyst: LOC105169040, 2-C-methyl-D-erythritol 4-phosphate cytidylyltransferase activity (EC 2.7.7.60)
Where:
  4-(cytidine 5'-diphospho)-2-C-methyl-D-erythritol = 4-CDP-2-C-methyl-D-erythritol

Members (10): HDR, HDS, LOC105157212, LOC105158281, LOC105169040, LOC105172870, SIN_1010136, SIN_1012244, SIN_1015499, SIN_1020707